Organism: Chondrus crispus
Source: MapMan bin assignment (Mercator4 X4, Ensembl Plants 39)

Genes assigned to this bin (1):
- CHC_T00010116001 (Nuclear cap-binding protein subunit, putative)

MapMan bin: RNA processing > RNA 5'-end cap adding > CBP80-CBP20 mRNA Cap-Binding complex (CBC) > CBP20 component
Identifier: 16.1.3.2
Parent bin: RNA processing > RNA 5'-end cap adding > CBP80-CBP20 mRNA Cap-Binding complex (CBC)
